Phosphatidylglycerol biosynthesis in Lates calcarifer

Class: Phospholipid metabolism. Proteins placed by automatic annotation (unreviewed entries).

Sub-pathway: phosphatidylglycerol from CDP-diacylglycerol
Step 1 of 2: CDP-diacylglycerol--glycerol-3-phosphate 1-phosphatidyltransferase (EC 2.7.8.5). Genes: PGS1 (A0A4W6DLG0)
  a CDP-1,2-diacyl-sn-glycerol + sn-glycerol 3-phosphate = a 1,2-diacyl-sn-glycero-3-phospho-(1'-sn-glycero-3'-phosphate) + CMP + H(+) [RHEA:12593]
